MapMan bin: Cell cycle organisation > cytokinesis > endoplasmic reticulum (ER) reorganisation > regulatory E3 ubiquitin protein ligase (LUNAPARK)
Species: Brachypodium distachyon
Database: MapMan bin assignment (PLAZA 5.0)
Identifier: 13.4.5.3
Parent bin: Cell cycle organisation > cytokinesis > endoplasmic reticulum (ER) reorganisation

Genes assigned to this bin (3):
- LOC104583885 (uncharacterized LOC104583885)
- LOC100844908 (uncharacterized protein At2g24330)
- LOC100843018 (uncharacterized protein At2g24330)
